MapMan bin: Cellular respiration > oxidative phosphorylation > NADH dehydrogenase complex > non-core modules > alpha subcomplex > component NDUFA7
Species: Oropetium thomaeum
Database: MapMan bin assignment (PLAZA 5.0)
Identifier: 2.4.1.4.1.6
Parent bin: Cellular respiration > oxidative phosphorylation > NADH dehydrogenase complex > non-core modules > alpha subcomplex

Genes assigned to this bin (1):
- Ot_Chr3_g12606
